# O-Antigen nucleotide sugar biosynthesis - Corynebacterium riegelii
KEGG pathway crie00541
Organism: Corynebacterium riegelii (Prokaryotes > Bacteria > Actinomycetota > Corynebacterium)
Projected from a reference pathway through KEGG orthologs, so not all of it need apply to this organism.
Only part of this genome's gene assignments is listed here.
Class: Metabolism > Glycan biosynthesis and metabolism

dTDP-L-Rha biosynthesis, Glc-1P => dTDP-L-Rha (module M00793, complete in this genome):
1. D-Glucose 1-phosphate => dTDP-glucose. dTTP + D-Glucose 1-phosphate <=> Diphosphate + dTDP-glucose (R02328, EC 2.7.7.24). Catalysed by glucose-1-phosphate thymidylyltransferase: AK829_08905.
2. dTDP-glucose => dTDP-4-oxo-6-deoxy-D-glucose. dTDP-glucose <=> dTDP-4-oxo-6-deoxy-D-glucose + H2O (R06513, EC 4.2.1.46). Catalysed by dTDP-glucose 4,6-dehydratase: AK829_08885.
3. dTDP-4-oxo-6-deoxy-D-glucose <=> dTDP-4-dehydro-beta-L-rhamnose (R06514, EC 5.1.3.13). Catalysed by dTDP-4-dehydrorhamnose 3,5-epimerase/reductase: AK829_08890.
4. dTDP-4-dehydro-beta-L-rhamnose => dTDP-L-rhamnose. dTDP-L-rhamnose + NADP+ <=> dTDP-4-dehydro-beta-L-rhamnose + NADPH + H+ (R02777, EC 1.1.1.133). Catalysed by dTDP-4-dehydrorhamnose 3,5-epimerase/reductase: AK829_08890.

UDP-ManNAcA biosynthesis, UDP-GlcNAc => UDP-ManNAcA (module M01014, complete in this genome):
1. UDP-N-acetyl-alpha-D-glucosamine <=> UDP-N-acetyl-D-mannosamine (R00420, EC 5.1.3.14). Catalysed by UDP-N-acetylglucosamine 2-epimerase (non-hydrolysing): AK829_00840.
2. UDP-N-acetyl-D-mannosamine => UDP-N-acetyl-D-mannosaminouronate. UDP-N-acetyl-D-mannosamine + 2 NAD+ + H2O <=> UDP-N-acetyl-D-mannosaminouronate + 2 NADH + 2 H+ (R03317, EC 1.1.1.336). Catalysed by UDP-N-acetyl-D-mannosaminuronic acid dehydrogenase: AK829_00845.

Further reactions:
* UDP-glucose => UDP-glucuronate. UDP-glucose + H2O + 2 NAD+ <=> UDP-glucuronate + 2 NADH + 2 H+ (R00286, EC 1.1.1.22). Catalysed by UDPglucose 6-dehydrogenase: AK829_11055.
* D-Mannose 1-phosphate <=> GDP-mannose. GTP + D-Mannose 1-phosphate <=> Diphosphate + GDP-mannose (R00885, EC 2.7.7.13). Catalysed by mannose-1-phosphate guanylyltransferase: AK829_07150.
* D-Glucose 1-phosphate <=> UDP-glucose. UTP + D-Glucose 1-phosphate <=> Diphosphate + UDP-glucose (R00289, EC 2.7.7.9). Catalysed by UTP--glucose-1-phosphate uridylyltransferase: AK829_05940.
* N-Acetyl-alpha-D-glucosamine 1-phosphate => UDP-N-acetyl-alpha-D-glucosamine. UTP + N-Acetyl-alpha-D-glucosamine 1-phosphate <=> Diphosphate + UDP-N-acetyl-alpha-D-glucosamine (R00416, EC 2.7.7.23). Catalysed by bifunctional UDP-N-acetylglucosamine pyrophosphorylase / glucosamine-1-phosphate N-acetyltransferase: glmU (AK829_05635).

Modules complete in this genome:
* dTDP-L-Rha biosynthesis, Glc-1P => dTDP-L-Rha (M00793)
* UDP-ManNAcA biosynthesis, UDP-GlcNAc => UDP-ManNAcA (M01014)
